Cytoskeleton organisation > nuclear dynamics
Digitaria exilis, MapMan bin assignment (PLAZA 5.0)

Identifier: 20.4
Parent bin: Cytoskeleton organisation
Child terms with annotated genes: Cytoskeleton organisation > nuclear dynamics > nuclear envelope to cytoskeleton bridging (2); Cytoskeleton organisation > nuclear dynamics > nuclear movement (14); Cytoskeleton organisation > nuclear dynamics > nuclear shape determination (16)

Cytoskeleton organisation > nuclear dynamics > nuclear envelope to cytoskeleton bridging (2):
- Dexi8A01G0013280
- Dexi8B01G0012000

Cytoskeleton organisation > nuclear dynamics > nuclear movement (14):
Dexi3A01G0006850, Dexi1A01G0006160, Dexi6B01G0015860, Dexi7B01G0010410, Dexi5B01G0000510, Dexi2A01G0021020, Dexi3B01G0006850, Dexi5B01G0012500, Dexi5A01G0012190, Dexi6A01G0017270, Dexi7A01G0009530, Dexi1B01G0005870, Dexi5A01G0000520, Dexi2B01G0019700

Cytoskeleton organisation > nuclear dynamics > nuclear shape determination (16):
Dexi1A01G0006210 Dexi1A01G0024990 Dexi1B01G0005960 Dexi1B01G0023840 Dexi3A01G0010430 Dexi3B01G0010610 Dexi4A01G0019580 Dexi4B01G0019100 Dexi5A01G0019190 Dexi5A01G0028110 Dexi5A01G0034090 Dexi5B01G0019460 Dexi5B01G0028340 Dexi5B01G0034210 Dexi7A01G0021480 Dexi7B01G0022170
